TRBC2: predicted functional interactions
Reactome functional interaction network. Organism: Homo sapiens.

- TRBC2 has a predicted functional interaction (classifier score) with CD247 (0.94), CD3D (0.98), CD3E (0.97), CD3G (0.90), CD6 (0.92), CD7 (0.94), CD8A (0.92), CTLA4 (0.89), EOMES (0.90), GZMM (0.93), HLA-DQA1 (0.89), HLA-DRA (0.90), ITK (0.91), LCK (0.98), LY9 (0.90), NCR3 (0.89), PDCD1 (0.91), PTPRC (0.88), SH2D1A (0.89), SIT1 (0.90), SLAMF1 (0.90), SLAMF6 (0.92), TRAC (0.94), TRAT1 (0.89), TRAV12-1 (0.90), TRAV12-2 (0.92), TRAV12-3 (0.92), TRAV13-1 (0.92), TRAV13-2 (0.90), TRAV14DV4 (0.90), TRAV17 (0.92), TRAV19 (0.90), TRAV2 (0.88), TRAV21 (0.90), TRAV26-1 (0.91), TRAV29DV5 (0.92), TRAV3 (0.90), TRAV36DV7 (0.90), TRAV4 (0.93), TRAV8-2 (0.92), TRAV8-3 (0.88), TRAV8-4 (0.91), TRAV8-6 (0.94), TRBC1 (0.97), TRBV10-3 (0.92), TRBV11-2 (0.88), TRBV18 (0.92), TRBV19 (0.93), TRBV2 (0.92), TRBV20-1 (0.93), TRBV27 (0.89), TRBV28 (0.93), TRBV29-1 (0.94), TRBV3-1 (0.92), TRBV4-1 (0.92), TRBV4-2 (0.91), TRBV5-1 (0.93), TRBV5-6 (0.88), TRBV6-1 (0.88), TRBV7-6 (0.88), TRBV7-9 (0.92), TRBV9 (0.93), TRGC1 (0.90), TRGC2 (0.94), ZAP70 (0.97).